# Flagellar assembly - Vibrio cyclitrophicus
KEGG pathway vcc02040
Organism: Vibrio cyclitrophicus (Prokaryotes > Bacteria > other Gammaproteobacteria > Vibrio)
Derived from the reference map by orthology, which does not show that the pathway is active here.
Class: Cellular Processes > Cell motility

[Genes]
fliE (FAZ90_10895): flagellar hook-basal body complex protein FliE [K02408]
fliF (FAZ90_10890): flagellar basal body M-ring protein FliF [K02409]
fliG (FAZ90_10885): flagellar motor switch protein FliG [K02410]
fliH (FAZ90_10880): flagellar assembly protein FliH [K02411]
fliI (FAZ90_10875): flagellar protein export ATPase FliI [K02412; EC 7.4.2.8]
fliJ (FAZ90_10870): flagella biosynthesis chaperone FliJ [K02413]
FAZ90_10865: flagellar hook-length control protein FliK [K02414]
fliL (FAZ90_00580): flagellar basal body-associated protein FliL [K02415]
fliL (FAZ90_10860): flagellar basal body-associated protein FliL [K02415]
fliM (FAZ90_10855): flagellar motor switch protein FliM [K02416]
fliN (FAZ90_10850): flagellar motor switch protein FliN [K02417]
fliO (FAZ90_10845): flagellar biosynthetic protein FliO [K02418]
fliP (FAZ90_10840): flagellar type III secretion system pore protein FliP [K02419]
fliQ (FAZ90_10835): flagellar biosynthesis protein FliQ [K02420]
fliR (FAZ90_10830): flagellar type III secretion system protein FliR [K02421]
flhA (FAZ90_10820): flagellar biosynthesis protein FlhA [K02400]
flhB (FAZ90_10825): flagellar biosynthesis protein FlhB [K02401]
flgA (FAZ90_11020): flagellar basal body P-ring formation protein FlgA [K02386]
flgB (FAZ90_11005): flagellar basal body rod protein FlgB [K02387]
flgC (FAZ90_11000): flagellar basal body rod protein FlgC [K02388]
flgD (FAZ90_10995): flagellar hook assembly protein FlgD [K02389]
flgE (FAZ90_10990): flagellar hook protein FlgE [K02390]
FAZ90_10985: flagellar basal body rod protein FlgF [K02391]
flgG (FAZ90_10980): flagellar basal-body rod protein FlgG [K02392]
flgH (FAZ90_10975): flagellar basal body L-ring protein FlgH [K02393]
FAZ90_10970: flagellar basal body P-ring protein FlgI [K02394]
flgJ (FAZ90_10965): flagellar assembly peptidoglycan hydrolase FlgJ [K02395]
flgK (FAZ90_10960): flagellar hook-associated protein FlgK [K02396]
flgL (FAZ90_10955): flagellar hook-associated protein FlgL [K02397]
FAZ90_11040: hypothetical protein [K24344]
FAZ90_11035: flagellar biosynthesis protein FlgP [K09860]
FAZ90_11045: flagellar basal-body protein [K24343]
FAZ90_13530: sel1 repeat family protein [K21217]
FAZ90_04870: OmpA family protein [K21218]
FAZ90_04110: flagellin [K02406]
FAZ90_04115: flagellin [K02406]
FAZ90_10935: flagellin [K02406]
FAZ90_10940: flagellin [K02406]
FAZ90_10950: flagellin [K02406]
fliD (FAZ90_10925): flagellar filament capping protein FliD [K02407]
fliS (FAZ90_10915): flagellar export chaperone FliS [K02422]
pomA (FAZ90_03605): flagellar motor protein PomA [K02556]
motB (FAZ90_03610): flagellar motor protein MotB [K02557]
flgM (FAZ90_11025): flagellar biosynthesis anti-sigma factor FlgM [K02398]
FAZ90_11030: flagellar protein FlgN [K02399]
rpoD (FAZ90_12930): RNA polymerase sigma factor RpoD [K03086]
FAZ90_10910: sigma-54-dependent Fis family transcriptional regulator [K10941]
FAZ90_01810: RNA polymerase factor sigma-54 [K03092]
FAZ90_10900: sigma-54-dependent Fis family transcriptional regulator [K10943]
FAZ90_10805: RNA polymerase sigma factor FliA [K02405]
